Organism: Magnolia biondii
Source: MapMan bin assignment (PLAZA 5.0)

Genes assigned to this bin (1):
- MBI19_g35956_MAGBIO

MapMan bin: RNA biosynthesis > transcriptional regulation > Homeobox  transcription factor superfamily > transcription factor (NDX)
Identifier: 15.5.3.11
Parent bin: RNA biosynthesis > transcriptional regulation > Homeobox  transcription factor superfamily
